Organism: Candidatus Blochmanniella floridana. Proteins placed by automatic annotation (unreviewed entries).

Other members. Genes: tyrA (Bfl178, Q7VQF6)

Pathway: L-tyrosine biosynthesis (amino-acid biosynthesis) in Candidatus Blochmanniella floridana.
